# Nutrient uptake > nitrogen assimilation > nitrate uptake system > nitrate-CPK-NLP signalling network > nitrate response regulator kinase (CPK10/30)

Organism: Amborella trichopoda
Source: MapMan bin assignment (PLAZA 5.0)

Genes assigned to this bin (1):
- ATR0665G435

Identifier: 25.1.2.4.1
Parent bin: Nutrient uptake > nitrogen assimilation > nitrate uptake system > nitrate-CPK-NLP signalling network
